A KEGG organism pathway
Organism: Drosophila navojoa (Eukaryotes > Animals > Insects > Diptera)
Derived from the reference map by orthology, which does not show that the pathway is active here.

Genes:
  Mhc (108649295): myosin heavy chain, muscle isoform X1 [K17751]
  Msp300 (108649486): nesprin-1 [K19326]
  vkg (108649638): collagen alpha-1(IV) chain isoform X1 [K06237]
  Col4a1 (108649640): collagen alpha-1(IV) chain isoform X1 [K06237]
  cpb (108649779): F-actin-capping protein subunit beta [K10365]
  capu (108649909): protein cappuccino isoform X1 [K02184]
  Scgalpha (108649915): epsilon-sarcoglycan isoform X1 [K27061]
  Tsp (108650045): cartilage oligomeric matrix protein isoform X1 [K04659]
  frm (108650175): basic proline-rich protein-like [K19721]
  rhea (108650619): talin-2 isoform X1 [K06271]
  Tm1 (108650638): tropomyosin-2 isoform X4 [K10373]
  MnM (108650745): muscle M-line assembly protein unc-89 [K12567; EC 2.7.11.1]
  zormin (108650825): titin-like isoform X1 [K12567; EC 2.7.11.1]
  Tm2 (108650857): tropomyosin-2 isoform X1 [K10374]
  form3 (108651066): formin-J [K23958]
  Ank2 (108651114): ankyrin-2 isoform X2 [K09255]
  Frl (108651223): formin-like protein isoform X1 [K23957]
  108651377: sodium/potassium-transporting ATPase subunit beta-1-like [K01540]
  kst (108651392): spectrin beta chain, non-erythrocytic 1 isoform X1 [K06115]
  Atpalpha (108651474): sodium/potassium-transporting ATPase subunit alpha isoform X2 [K01539; EC 7.2.2.13]
  alpha-Spec (108651726): spectrin alpha chain isoform X1 [K06114]
  Act79B (108651760): actin beta/gamma 1 [K05692]
  Syn1 (108652392): beta-1-syntrophin isoform X1 [K24064]
  108652780: sodium/potassium-transporting ATPase subunit alpha [K01539; EC 7.2.2.13]
  Scgbeta (108653387): uncharacterized protein LOC108653387 [K12566]
  zip (108653456): myosin heavy chain, non-muscle isoform X2 [K10352]
  Sdc (108653776): syndecan isoform X1 [K16336]
  Zasp52 (108653779): PDZ and LIM domain protein Zasp isoform X1 [K19867]
  Ndg (108654038): nidogen-2 [K06826]
  Act42A (108654221): actin-42A [K05692]
  Dg (108654291): uncharacterized protein LOC108654291 isoform X1 [K06265]
  Act57B (108654475): actin beta/gamma 1 [K05692]
  cpa (108654960): F-actin-capping protein subunit alpha [K10364]
  Mlp84B (108655388): muscle LIM protein Mlp84B [K09377]
  108656035: troponin I isoform X1 [K12044]
  beta-Spec (108656578): spectrin beta chain isoform X1 [K06115]
  DAAM (108656825): disheveled-associated activator of morphogenesis 1 [K04512]
  tmod (108656871): tropomodulin isoform X3 [K10370]
  mys (108656927): integrin beta-PS isoform X1 [K05719]
  AMPdeam (108656936): AMP deaminase 2 isoform X1 [K01490; EC 3.5.4.6]
  up (108657164): troponin T, skeletal muscle isoform X1 [K12046]
  mew (108657391): integrin alpha-PS1 isoform X1 [K06583]
  LamC (108658831): lamin-C isoform X1 [K07611]
  Eno (108658881): enolase [K01689; EC 4.2.1.11]
  115561821: ankyrin-3-like isoform X2 [K09255]
  115561896: ankyrin-2-like [K09255]
  Act88F (115562455): actin beta/gamma 1 [K05692]
  Lam (115562756): lamin Dm0 [K07611]
  nrv2 (115563314): sodium/potassium-transporting ATPase subunit beta-2 isoform X1 [K01540]
  nrv1 (115563315): sodium/potassium-transporting ATPase subunit beta-1 [K01540]
  Act87E (115563359): actin beta/gamma 1 [K05692]
  Mlp60A (115563392): muscle LIM protein 1 isoform X1 [K09377]
  115563462: latent-transforming growth factor beta-binding protein 4-like [K17307]
  wb (115563711): laminin subunit alpha-1 [K05637]
  Tmem43 (115563816): transmembrane protein 43 homolog [K27488]
  LBR (115564635): lamin-B receptor [K19532; EC 1.3.1.70]
  nrv3 (115564702): sodium/potassium-transporting ATPase subunit beta-2 [K01540]
  Act5C (115565175): actin-5C [K05692]
  Vinc (115565432): vinculin [K05700]
  115565445: sodium/potassium-transporting ATPase subunit alpha-like [K01539; EC 7.2.2.13]
  Scgdelta (115565464): zeta-sarcoglycan [K12563]
  115565526: LOW QUALITY PROTEIN: troponin T, skeletal muscle-like [K12046]
  115565542: troponin T-like [K12046]
  115565553: actin, clone 403 [K05692]
  115565578: actin, cytoplasmic A3a-like [K05692]
  115565589: tropomyosin [K10373]
  115565597: tropomyosin-like [K10373]
  115565621: troponin I-like [K12044]
  115565632: muscle LIM protein 1-like [K09377]

Name of this pathway: Cytoskeleton in muscle cells - Drosophila navojoa
KEGG pathway dnv04820
Class: Cellular Processes > Cell motility

Related pathways:
  ECM-receptor interaction; Motor proteins
